Organism: Elaeis guineensis
Source: MapMan bin assignment (PLAZA 5.0)

Genes assigned to this bin (3):
- p5.00_sc00169_p0034
- p5.00_sc00024_p0054
- p5.00_sc00024_p0055

MapMan bin: Protein homeostasis > ubiquitin-proteasome system > ubiquitin-fold protein conjugation > Cullin-based ubiquitylation complexes > CUL4-DDB1 E3 ubiquitin ligase complexes > COP10-DET1 module > regulator component DET1
Identifier: 19.2.2.8.3.3.2
Parent bin: Protein homeostasis > ubiquitin-proteasome system > ubiquitin-fold protein conjugation > Cullin-based ubiquitylation complexes > CUL4-DDB1 E3 ubiquitin ligase complexes > COP10-DET1 module
